Aromatic Compounds Degradation, B Ketoadipate pathway in Streptomyces acidiscabies 84 104
Subsystem of EMBL GEMs Streptomyces acidiscabies 84 104, a genome-scale metabolic model of Streptomyces acidiscabies 84 104. It holds 9 reactions and 12 genes.
The model file names no subsystems; reactions are grouped by the subsystem or pathway that their identifiers have in BiGG, VMH, KEGG or MetaCyc, so a group may be only a fragment of its pathway.

1. 4 hydroxybenzoate NADPHoxygen oxidoreductase  3 hydroxylating, EC 1.14.13.33
   4-Hydroxybenzoate + H+ + Nicotinamide adenine dinucleotide phosphate - reduced + O2 => H2O + Nicotinamide adenine dinucleotide phosphate + 3,4-Dihydroxybenzoate  (cytosol)
   Genes: ACSCB5_RS37690

2. Protocatechuate 3 4 dioxygenase, EC 1.13.11.3
   O2 + 3,4-Dihydroxybenzoate => 2 H+ + Cis,cis-Butadiene-1,2,4-tricarboxylate  (cytosol)
   Genes: pcaH and pcaG

3. MUCCY kt, EC 5.5.1.2
   H+ + Cis,cis-Butadiene-1,2,4-tricarboxylate => 4-Carboxymuconolactone  (cytosol)
   Genes: ACSCB5_RS45625

4. 4CMLCL kt, EC 4.1.1.44
   H+ + 4-Carboxymuconolactone => CO2 + 5-Oxo-4,5-dihydrofuran-2-acetate  (cytosol)
   Genes: pcaDC

5. 3-oxoadipate enol-lactone hydrolase, EC 3.1.1.24
   H2O + 5-Oxo-4,5-dihydrofuran-2-acetate => H+ + 3-Oxoadipate  (cytosol)
   Genes: ACSCB5_RS06865 or pcaDC

6. 3-oxoadipate CoA-transferase, EC 2.8.3.6
   Succinyl-CoA + 3-Oxoadipate => 3-Oxoadipyl-CoA + Succinate  (cytosol)
   Genes: ACSCB5_RS02850 and ACSCB5_RS02845

7. Dehydroshikimate dehydratase, EC 4.2.1.118
   3-Dehydroshikimate => H2O + 3,4-Dihydroxybenzoate  (cytosol)
   Genes: ACSCB5_RS45925

8. VanillinNAD oxidoreductase, EC 1.2.1.67
   H2O + Nicotinamide adenine dinucleotide + Vanillin => 2 H+ + Nicotinamide adenine dinucleotide - reduced + Vanillate  (cytosol)
   Genes: ACSCB5_RS02805

9. Vanillateoxygen oxidoreductase  demethylating, EC 1.14.13.82
   H+ + Nicotinamide adenine dinucleotide - reduced + O2 + Vanillate => Formaldehyde + H2O + Nicotinamide adenine dinucleotide + 3,4-Dihydroxybenzoate  (cytosol)
   Genes: ACSCB5_RS02815 and ACSCB5_RS02020

Genes: ACSCB5_RS02850, ACSCB5_RS02845, pcaDC, ACSCB5_RS37690, ACSCB5_RS45925, ACSCB5_RS45625, ACSCB5_RS06865, pcaH, pcaG, ACSCB5_RS02805, ACSCB5_RS02815, ACSCB5_RS02020